Organism: Lotus japonicus
Source: MapMan bin assignment (MapMan store resource 543)

Genes assigned to this bin (1):
- lotjagi5g1v0342300_lc

MapMan bin: Chromatin organisation > DNA methylation > RNA-directed DNA methylation (RdDM) pathway > RNA polymerase-V auxiliary factor (KTF1/SPT5L)
Identifier: 12.5.1.4
Parent bin: Chromatin organisation > DNA methylation > RNA-directed DNA methylation (RdDM) pathway
